Streptomyces cavourensis F2
===========================

Carbohydrate-active enzymes of this genome, by CAZy family (locus or protein name [GenBank protein]).
Taxonomy ID: 67258
Lineage: cellular organisms; Bacteria; Bacillati; Actinomycetota; Actinomycetes; Kitasatosporales; Streptomycetaceae; Streptomyces
Glycoside Hydrolases (GH) in 98 proteins; GlycosylTransferases (GT) in 62 proteins; Polysaccharide Lyases (PL) in 2 proteins; Carbohydrate Esterases (CE) in 6 proteins; Auxiliary Activitys (AA) in 5 proteins; Carbohydrate-Binding Modules (CBM) in 48 proteins

GH1
  NLU04_08790 [UTR78543.1]
  NLU04_28330 [UTR82108.1]
  NLU04_11420 [UTR79026.1]
  NLU04_14750 [UTR83297.1]
  NLU04_02480 [UTR77409.1]
GH2
  NLU04_18410 [UTR80310.1]
GH2+CBM42+CBM42
  NLU04_11790 [UTR79095.1]
GH3
  NLU04_19035 [UTR83339.1]
  NLU04_02920 [UTR77476.1]
  NLU04_07070 [UTR78225.1]
  NLU04_28080 [UTR82063.1]
  NLU04_26420 [UTR81766.1]
GH4
  NLU04_13390 [UTR79379.1]
  NLU04_27610 [UTR81981.1]
GH5
  NLU04_07285 [UTR78266.1]
  NLU04_11815 [UTR79100.1]
GH6
  NLU04_28515 [UTR82140.1]
  NLU04_07945 [UTR78388.1]
  NLU04_06235 [UTR78070.1]
GH6+CBM3
  NLU04_15895 [UTR83307.1]
GH13
  NLU04_16925 [UTR80038.1]
  NLU04_11450 (TreY) [UTR79032.1]
  NLU04_08065 (TreS) [UTR78410.1]
  NLU04_25460 [UTR81587.1]
  NLU04_08070 [UTR78411.1]
GH13+CBM20
  NLU04_25450 [UTR81585.1]
GH13+CBM41+CBM41+CBM48+GH13
  NLU04_25445 (PulA) [UTR81584.1]
GH15
  NLU04_23210 [UTR83386.1]
  NLU04_23545 [UTR81230.1]
GH16
  NLU04_25805 [UTR81652.1]
  NLU04_18920 [UTR80397.1]
  NLU04_28180 [UTR82082.1]
GH18
  NLU04_16065 [UTR79875.1]
  NLU04_21455 [UTR80858.1]
  NLU04_06175 [UTR78060.1]
  NLU04_17465 [UTR80140.1]
GH18+CBM5
  NLU04_21530 [UTR80871.1]
GH20
  NLU04_05100 [UTR77872.1]
  NLU04_11955 [UTR79127.1]
  NLU04_29095 [UTR82243.1]
GH23
  NLU04_01560 [UTR83123.1]
GH25
  NLU04_07385 [UTR78282.1]
  NLU04_17255 [UTR80099.1]
GH29
  NLU04_11425 (fragment) [UTR79027.1]
GH30+CBM13
  NLU04_16820 [UTR80018.1]
GH31
  NLU04_21295 [UTR80830.1]
GH33
  NLU04_05170 [UTR77883.1]
GH35
  NLU04_24345 [UTR81377.1]
GH43
  NLU04_31115 [UTR82604.1]
GH55
  NLU04_06425 [UTR78107.1]
GH64
  NLU04_13735 [UTR79445.1]
  NLU04_08915 [UTR83226.1]
GH65+CBM32
  NLU04_06155 [UTR78056.1]
GH75
  NLU04_12425 [UTR79210.1]
GH77
  NLU04_27565 (MalQ) [UTR81972.1]
GH81
  NLU04_02500 [UTR77413.1]
GH84+CBM32
  NLU04_27575 [UTR81974.1]
GH92
  NLU04_28250 [UTR82093.1]
GH101+CBM51
  NLU04_08920 [UTR78567.1]
GH109
  NLU04_19475 [UTR80499.1]
GH114
  NLU04_16905 [UTR80034.1]
GH154
  NLU04_14245 [UTR79539.1]
GH158+CBM32
  NLU04_14740 [UTR79627.1]
GH171
  NLU04_22765 [UTR81092.1]
GH178
  NLU04_26020 [UTR81690.1]
GH184
  NLU04_20350 [UTR80659.1]
  NLU04_06495 [UTR78119.1]
GHnc
  NLU04_11780 [UTR79093.1]
  NLU04_15485 [UTR79763.1]
  NLU04_05995 [UTR78026.1]
  NLU04_23410 [UTR81205.1]
  NLU04_13540 [UTR79408.1]
  NLU04_30265 [UTR82451.1]
  NLU04_17090 [UTR80067.1]
  NLU04_24210 [UTR81352.1]
  NLU04_10465 [UTR78847.1]
GHnc+CBM50
  NLU04_14780 [UTR79633.1]
  NLU04_29820 [UTR82368.1]
  NLU04_29815 [UTR83460.1]
GT1
  NLU04_16605 (fragment) [UTR79979.1]
  NLU04_11490 (MgT) [UTR79040.1]
  NLU04_08275 [UTR78451.1]
GT2
  NLU04_00845 [UTR77127.1]
  NLU04_27265 [UTR81916.1]
  NLU04_30715 [UTR82532.1]
  NLU04_14100 [UTR79512.1]
  NLU04_18565 [UTR80336.1]
  NLU04_28720 [UTR82179.1]
  NLU04_27215 [UTR83424.1]
  NLU04_21430 [UTR80854.1]
  NLU04_20425 [UTR80673.1]
  NLU04_05185 [UTR77885.1]
  NLU04_10895 [UTR78927.1]
  NLU04_26510 [UTR81783.1]
  NLU04_26865 [UTR81844.1]
  NLU04_30825 [UTR82549.1]
  NLU04_15185 [UTR79707.1]
  NLU04_07930 [UTR78385.1]
  NLU04_28175 [UTR82081.1]
  NLU04_06215 [UTR78066.1]
GT4
  NLU04_27255 [UTR81914.1]
  NLU04_26030 [UTR81692.1]
  NLU04_10890 [UTR78926.1]
  NLU04_23275 [UTR81182.1]
  NLU04_10870 [UTR78922.1]
  NLU04_26500 [UTR81781.1]
  NLU04_02065 (MshA) [UTR77334.1]
  NLU04_15520 [UTR79770.1]
  NLU04_19055 [UTR80422.1]
  NLU04_15545 [UTR83305.1]
  NLU04_27270 [UTR81917.1]
  NLU04_21855 [UTR80933.1]
  NLU04_06695 [UTR78158.1]
  NLU04_25020 [UTR81503.1]
  NLU04_18045 [UTR80245.1]
  NLU04_21015 [UTR80779.1]
  NLU04_23090 [UTR81150.1]
  NLU04_27250 [UTR81913.1]
GT8
  NLU04_30835 (fragment) [UTR82551.1]
GT20
  NLU04_02385 [UTR77393.1]
GT28
  NLU04_24770 (MurG) [UTR81456.1]
  NLU04_05135 (fragment) [UTR83179.1]
GT35
  NLU04_08075 (GlgP) [UTR78412.1]
GT39
  NLU04_30310 [UTR82460.1]
GT51
  NLU04_28840 [UTR82196.1]
  NLU04_32345 [UTR82820.1]
  NLU04_00325 [UTR77033.1]
  NLU04_06045 [UTR78036.1]
GT81
  NLU04_02390 [UTR77394.1]
GT87
  NLU04_26125 [UTR83414.1]
GT119
  NLU04_27310 (RodA) [UTR81925.1]
  NLU04_24775 (FtsW) [UTR81457.1]
  NLU04_00075 [UTR76988.1]
  NLU04_07505 [UTR78303.1]
GT121
  NLU04_15535 [UTR79773.1]
GTnc
  NLU04_25795 [UTR81650.1]
  NLU04_05945 [UTR78019.1]
  NLU04_30810 [UTR82546.1]
  NLU04_18055 [UTR80247.1]
  NLU04_29480 [UTR82312.1]
  NLU04_13825 [UTR83285.1]
PL8
  NLU04_16470 [UTR79954.1]
PL31
  NLU04_24180 [UTR81346.1]
CE1
  NLU04_08410 [UTR78473.1]
CE4
  NLU04_14930 [UTR79660.1]
  NLU04_07380 [UTR78281.1]
CE9
  NLU04_02360 (NagA) [UTR77389.1]
CE14
  NLU04_05600 (McA) [UTR77961.1]
  NLU04_06405 (MshB) [UTR78104.1]
AA10
  NLU04_28495 [UTR82137.1]
  NLU04_28320 [UTR82106.1]
  NLU04_22930 [UTR81122.1]
  NLU04_10430 [UTR78840.1]
  NLU04_17035 [UTR80057.1]
CBM2+GH18
  NLU04_07755 [UTR78352.1]
  NLU04_03950 [UTR77665.1]
CBM3+GHnc
  NLU04_11950 [UTR79126.1]
CBM5+GH19
  NLU04_32590 [UTR82866.1]
CBM6
  NLU04_14025 [UTR79499.1]
  NLU04_13130 [UTR79334.1]
CBM11+GH3
  NLU04_08795 [UTR78544.1]
CBM12
  NLU04_32030 [UTR82764.1]
  NLU04_32025 [UTR82763.1]
CBM12+GH19
  NLU04_15995 [UTR79862.1]
CBM13
  NLU04_08845 [UTR78554.1]
  NLU04_06065 [UTR78040.1]
  NLU04_15910 [UTR79845.1]
  NLU04_10520 [UTR78858.1]
  NLU04_05195 [UTR77887.1]
  NLU04_13050 [UTR79321.1]
CBM16+GH18
  NLU04_05855 [UTR83193.1]
  NLU04_09445 [UTR78660.1]
CBM25+CBM25+GH13
  NLU04_18370 [UTR80302.1]
CBM32+CBM32+CBM32+GH87
  NLU04_18295 [UTR80289.1]
CBM32+CBM32+GH16
  NLU04_17540 [UTR80155.1]
CBM32+GH55
  NLU04_17545 [UTR80156.1]
CBM32+GH87
  NLU04_15780 [UTR79821.1]
CBM35
  NLU04_11360 [UTR79015.1]
  NLU04_26770 [UTR81826.1]
  NLU04_02340 [UTR77386.1]
CBM48+GH13
  NLU04_08055 (GlgB) [UTR78408.1]
  NLU04_08130 (GlgX) [UTR78423.1]
  NLU04_11415 (TreZ) [UTR83252.1]
  NLU04_11455 (GlgX) [UTR79033.1]
CBM50
  NLU04_08335 [UTR78462.1]
  NLU04_13895 [UTR79475.1]
CBM50+GHnc
  NLU04_15760 [UTR79817.1]
CBMnc+GH92
  NLU04_11035 [UTR78953.1]